Organism: Saccharum spontaneum
Source: WildsugarcaneCyc enzyme list, placed on PMN pathways by enzyme name (computationally predicted pathway/genome database)

Reactions in order:
1. a 2,3,4-saturated fatty acid + coenzyme A + ATP => a 2,3,4-saturated fatty acyl CoA + diphosphate + AMP (EC 6.2.1)
   no enzyme is linked to this step in the database
2. a 2,3,4-saturated fatty acyl CoA + dioxygen => a (2E)-2-enoyl-CoA + hydrogen peroxide (EC 1.3.3.6)
   enzyme: acyl-CoA oxidase, encoded by SSPON.03G0021150-1A, SSPON.05G0014880-1A, SSPON.06G0016830-3D, SSPON.05G0025170-1B, SSPON.07G0012160-1A, SSPON.07G0012170-1A, SSPON.03G0021150-1P, SSPON.03G0021150-2B, SSPON.05G0014880-2C, SSPON.07G0012170-2B, SSPON.03G0002780-3C, SSPON.07G0012160-2C, SSPON.05G0014880-3D, SSPON.07G0036720-1D, SSPON.03G0021150-3C, SSPON.06G0016830-1A, SSPON.06G0016830-1P, SSPON.08G0014240-1A, SSPON.06G0016830-2B, SSPON.08G0014240-2B, SSPON.08G0024540-1B, SSPON.03G0021150-4D, SSPON.08G0014240-3D, SSPON.08G0024540-2D
3. a (2E)-2-enoyl-CoA + H2O <=> a 2,3,4-saturated (3S)-3-hydroxyacyl-CoA (EC 4.2.1.17)
   enzyme: enoyl-CoA hydratase, encoded by SSPON.04G0031930-2D, SSPON.04G0013020-3D, SSPON.03G0014480-1A, SSPON.03G0014490-1A, SSPON.03G0014490-1T, SSPON.03G0014480-2B, SSPON.07G0009640-1A, SSPON.01G0041380-1B, SSPON.07G0009640-2B, SSPON.07G0009640-3C, SSPON.07G0031520-1C, SSPON.03G0014490-2C, SSPON.07G0009640-4D, SSPON.03G0042410-1C, SSPON.04G0013020-1A, SSPON.01G0014040-1A, SSPON.04G0013020-2B
4. a 2,3,4-saturated (3S)-3-hydroxyacyl-CoA + NAD+ <=> a 2,3,4-saturated 3-oxoacyl-CoA + NADH + H+ (EC 1.1.1.35)
   enzyme: 3-hydroxyacyl-CoA dehydrogenase, encoded by SSPON.04G0013020-3D, SSPON.03G0014480-1A, SSPON.03G0014490-1A, SSPON.03G0014490-1T, SSPON.03G0014480-2B, SSPON.07G0009640-1A, SSPON.07G0009640-2B, SSPON.07G0009640-3C, SSPON.07G0031520-1C, SSPON.03G0014490-2C, SSPON.07G0009640-4D, SSPON.03G0042410-1C, SSPON.03G0045720-1D, SSPON.04G0013020-1A, SSPON.04G0013020-2B
5. a 2,3,4-saturated 3-oxoacyl-CoA + coenzyme A => a 2,3,4-saturated fatty acyl CoA + acetyl-CoA (EC 2.3.1.16)
   enzyme: Acetyl-CoA C-acyltransferase, encoded by SSPON.04G0030660-1P, SSPON.04G0030660-2D, SSPON.01G0019000-2B, SSPON.04G0030660-1C, SSPON.01G0019000-1A

Genes (47): SSPON.03G0021150-1A, SSPON.05G0014880-1A, SSPON.06G0016830-3D, SSPON.05G0025170-1B, SSPON.07G0012160-1A, SSPON.07G0012170-1A, SSPON.03G0021150-1P, SSPON.03G0021150-2B, SSPON.05G0014880-2C, SSPON.07G0012170-2B, SSPON.03G0002780-3C, SSPON.07G0012160-2C, SSPON.05G0014880-3D, SSPON.07G0036720-1D, SSPON.03G0021150-3C, SSPON.06G0016830-1A, SSPON.06G0016830-1P, SSPON.08G0014240-1A, SSPON.06G0016830-2B, SSPON.08G0014240-2B, SSPON.08G0024540-1B, SSPON.03G0021150-4D, SSPON.08G0014240-3D, SSPON.08G0024540-2D, SSPON.04G0031930-2D, SSPON.04G0013020-3D, SSPON.03G0014480-1A, SSPON.03G0014490-1A, SSPON.03G0014490-1T, SSPON.03G0014480-2B, SSPON.07G0009640-1A, SSPON.01G0041380-1B, SSPON.07G0009640-2B, SSPON.07G0009640-3C, SSPON.07G0031520-1C, SSPON.03G0014490-2C, SSPON.07G0009640-4D, SSPON.03G0042410-1C, SSPON.04G0013020-1A, SSPON.01G0014040-1A, SSPON.04G0013020-2B, SSPON.03G0045720-1D, SSPON.04G0030660-1P, SSPON.04G0030660-2D, SSPON.01G0019000-2B, SSPON.04G0030660-1C, SSPON.01G0019000-1A

Pathway name: fatty acid β-oxidation II (peroxisome)

Identifier: PWY-5136
Synonyms: fatty acid β-oxidation II (plants)
Pathway class: Fatty Acid Degradation
Part of: superpathway of glyoxylate cycle and fatty acid degradation
Linked pathways: a (2E)-2-enoyl-CoA -> fatty acid β-oxidation III (unsaturated, odd number); a 2,3,4-saturated (3S)-3-hydroxyacyl-CoA -> unsaturated, even numbered fatty acid β-oxidation
Evidence in the reference record: computational

Summary (from the reference record of this pathway):
The major site for fatty acid β-oxidation in animal cells is the mitochondrion. In plant cells, on the other side, the major sites are the peroxisome and glyoxysome (a specialized peroxisome found only in germinating seeds). The mitochondrion is also active, but is most likely reponsible only for degradation of branched-chain fatty acids. Another major difference lies in the structure of the enzymes. In animal mitochondria each enzyme of β-oxidation is a separate soluble protein. In contrast, plant peroxisomes and glyoxysomes contain multifunctional proteins (MFP) that catalyze multiple steps of the pathway. The main biochemical difference between the animal and bacterial β-oxidation pathway (see fatty acid β-oxidation I (generic)) and the plant peroxisomal counterpart lies in the first step, which converts an acyl-CoA to a (2E)-2-enoyl-CoA. In bacteria or animal mitochondria, this reaction is catalyzed by acyl-CoA dehydrogenase. The electrons removed by the oxidation pass through the respiratory chain to oxygen, generating water as the final product. In plant peroxisomes, this reaction is catalyzed by short-chain acyl-CoA oxidase. The electrons pass directly to oxygen and produce hydrogen peroxide, which is immediately cleaved by peroxisomal catalases. It is still debated whether fatty acids are activated to acyl-CoAs prior or after their transportation into peroxisomes. Two peroxisomal acyl-CoA synthetases have been recently identified and characterized from Arabidopsis thaliana [PMID 12366803]. Both enzymes are able to activate the full spectrum of fatty acids naturally found in the seed, and both genes are strongly induced during seed germination. These observations suggest that the two peroxisomal enzymes are involved in the fatty acid β-oxidation pathway.
